Glycoside Hydrolase family GH110
================================

CAZy family.
Mechanism: Inverting a
3D Structure Status: parallel β-helix
Catalytic Nucleophile/Base: Not known
Catalytic Proton Donor: Asp
Note: Created following Liu et al. (2007) Nature Biotechnol 25:454-64 (PMID: 17401360); mechanism described by Liu et al. (PMID: 18227066)

Activities (name, then the residues and bonds around the reacting bond, then the reactant):
EC 3.2.1.22: a-galactosidase [aDGalp 1,X alcohol H2O
EC 3.2.1.-: antigen a-1,3-galactosidase [aDGalp 1,3 (aLFucp-1,2)bDGalp 1,X alcohol H2O
EC 3.2.1.-: a-1,3-D-galactosidase [aDGalp 1,3 aDGalp 1,X alcohol H2O
Characterized enzymes:
blood group B-specific α-galactosidase (AmGH110A; Amuc_0480 ), EC 3.2.1.- - Akkermansia muciniphila ATCC BAA-835; GenBank ACD04318.1; UniProt B2UNU8; PDB 8PVS
blood group B-specific α-galactosidase (Amuc_1463), EC 3.2.1.- - Akkermansia muciniphila ATCC BAA-835; GenBank ACD05285.1; UniProt B2UL12
α-1,3-galactosidase (GlaA; BfGal110A; BF4251) (Gal110A), EC 3.2.1.- - Bacteroides fragilis NCTC 9343; GenBank CAJ33350.1; UniProt Q5L7M8, Q5L7M8
α-1,3-galactosidase (GlaB; FragA; BfGal; BfGal110B; BF0845) (Gal110B), EC 3.2.1.- - Bacteroides fragilis NCTC 9343; GenBank CAJ33351.1; UniProt Q5LGZ8
α-galactosidase (BpGal; IX324_000345), EC 3.2.1.22 - Bacteroides pyogenes DD36; GenBank MBR8704590.1
α-1,3-galactosidase (GlaA; BtGal110A; BT3160; BT_3160) (Gal110A), EC 3.2.1.- - Bacteroides thetaiotaomicron VPI-5482; GenBank AAO78266.1; UniProt Q8A2Z5
α-1,3-galactosidase (GlaB; BtGal110B; BT4251; BT_4251) (Gal110B), EC 3.2.1.- - Bacteroides thetaiotaomicron VPI-5482; GenBank AAO79356.1; UniProt Q89ZX0
α-1,3-galactosidase (AgaBb), EC 3.2.1.- - Bifidobacterium bifidum JCM 1254; GenBank BAM76380.1; UniProt L8B3G2; PDB 8YK1, 8YK2, 8YK3
α-galactosidase (CcGal; Ccan_13040), EC 3.2.1.22 - Capnocytophaga canimorsus Cc5; GenBank AEK23420.1; UniProt F9YPS4
α-galactosidase B (PjGal), EC 3.2.1.22 - Parabacteroides johnsonii; GenBank WP_233471270.1
α-1,3-galactosidase (PpaGal), EC 3.2.1.- - Pedobacter panaciterrae; GenBank WP_216854337.1; PDB 9I4F, 9I4G
α-1,3-galactosidase (Gla; SgGal110A), EC 3.2.1.- - Peterkaempfera griseoplana 2357; GenBank CAJ90659.1; UniProt B1V8K7
α-galactosidase (PmGal), EC 3.2.1.22 - Phocaeicola massiliensis; GenBank WP_250803276.1
[l-neocarrageenoligosaccharide-specific] α-1,3-galactosidase 110B (PdGH110B; GH110B; EU511_08540), EC 3.2.1.- - Pseudoalteromonas distincta U2A; GenBank KAA1160869.1; UniProt A0A8I3AZV8, A0A8I3AZV9; PDB 7JW4, 7JWF, 9BEU
α-1,3-galactosidase (Gla; SaGal110A; SAV7268) (Gal110A), EC 3.2.1.- - Streptomyces avermitilis MA-4680 = NBRC 14893; GenBank CAJ33349.1; UniProt Q826C5